Lipoprotein biosynthesis (diacylglyceryl transfer) in Thalassovita mediterranea

Class: Protein modification. Proteins placed by automatic annotation (unreviewed entries).

Member: phosphatidylglycerol--prolipoprotein diacylglyceryl transferase (EC 2.5.1.145). Genes: lgt (TM5383_00122, A0A0P1GL04)
  L-cysteinyl-[prolipoprotein] + a 1,2-diacyl-sn-glycero-3-phospho-(1'-sn-glycerol) = an S-1,2-diacyl-sn-glyceryl-L-cysteinyl-[prolipoprotein] + sn-glycerol 1-phosphate + H(+) [RHEA:56712]
